A KEGG organism pathway
Organism: Photorhabdus luminescens (Prokaryotes > Bacteria > Enterobacteria > Photorhabdus)
The steps and any description are KEGG's general ones. This genome's genes are matched to them by orthology.

## Reactions
L-Glutamate => L-Glutamyl 5-phosphate. ATP + L-Glutamate <=> ADP + L-Glutamyl 5-phosphate (R00239, EC 2.7.2.11). Catalysed by glutamate 5-kinase: CE143_06210.
L-Glutamyl 5-phosphate => L-Glutamate 5-semialdehyde. L-Glutamate 5-semialdehyde + Orthophosphate + NADP+ <=> L-Glutamyl 5-phosphate + NADPH + H+ (R03313, EC 1.2.1.41). Catalysed by glutamate-5-semialdehyde dehydrogenase: proA (CE143_06215).

Name of this pathway: Carbapenem biosynthesis - Photorhabdus luminescens
KEGG pathway plui00332
Class: Metabolism > Biosynthesis of other secondary metabolites

Carbapenems are broad-spectrum beta-lactam antibiotics, which are often considered as the antibiotics of last resort. A naturally occurring carbapenem, thienamycin, was first discovered in Streptomyces cattleya. This diagram shows how a simple carbapenem, carbapenem-3-carboxylate, is synthesized from malonyl-CoA and pyrroline-5-carboxylate. For structurally complex carbapenems, such as thienamycin, olivanic acid, epi-thienamycin and carbapenems of the OA-6129 group, uncertainty remains about the mechanism and timing for the inversion of the C-5 carbapenam bridgehead, the desaturation of the C-2/C-3 bond and the attachment of the C-2 and C-6 side chains.
